One subsystem of EMBL GEMs Rothia nasimurium PT 32, a genome-scale metabolic model of Rothia nasimurium PT 32: 21 reactions and 23 genes.
The model file names no subsystems; reactions are grouped by the subsystem or pathway that their identifiers have in BiGG, VMH, KEGG or MetaCyc, so a group may be only a fragment of its pathway.

- L-Aspartate + GTP + IMP -> N6-(1,2-Dicarboxyethyl)-AMP + GDP + 2 H+ + Phosphate in the cytosol. Adenylosuccinate synthase (EC 6.3.4.4), encoded by WP_083092579.1.
- N6-(1,2-Dicarboxyethyl)-AMP <-> AMP + Fumarate in the cytosol. Adenylsuccinate lyase (EC 4.3.2.2), encoded by WP_083090628.1.
- (S)-2-[5-Amino-1-(5-phospho-D-ribosyl)imidazole-4-carboxamido]succinate <-> 5-Amino-1-(5-Phospho-D-ribosyl)imidazole-4-carboxamide + Fumarate in the cytosol. Adenylosuccinate lyase (EC 4.3.2.2), encoded by WP_083090628.1.
- 10-Formyltetrahydrofolate + 5-Amino-1-(5-Phospho-D-ribosyl)imidazole-4-carboxamide <-> 5-Formamido-1-(5-phospho-D-ribosyl)imidazole-4-carboxamide + 5,6,7,8-Tetrahydrofolate in the cytosol. Phosphoribosylaminoimidazolecarboxamide formyltransferase (EC 2.1.2.3), encoded by WP_083091526.1.
- H2O + IMP <-> 5-Formamido-1-(5-phospho-D-ribosyl)imidazole-4-carboxamide in the cytosol. IMP cyclohydrolase (EC 3.5.4.10), encoded by WP_083091526.1.
- 10-Formyltetrahydrofolate + N1-(5-Phospho-D-ribosyl)glycinamide <-> N2-Formyl-N1-(5-phospho-D-ribosyl)glycinamide + H+ + 5,6,7,8-Tetrahydrofolate in the cytosol. Phosphoribosylglycinamide formyltransferase (EC 2.1.2.2), encoded by WP_083091523.1.
- ATP + N2-Formyl-N1-(5-phospho-D-ribosyl)glycinamide + L-Glutamine + H2O -> ADP + 2-(Formamido)-N1-(5-phospho-D-ribosyl)acetamidine + L-Glutamate + H+ + Phosphate in the cytosol. Phosphoribosylformylglycinamidine synthase (EC 6.3.5.3), encoded by WP_083092744.1 and WP_083092746.1.
- ATP + 2-(Formamido)-N1-(5-phospho-D-ribosyl)acetamidine -> ADP + 5-amino-1-(5-phospho-D-ribosyl)imidazole + 2 H+ + Phosphate in the cytosol. Phosphoribosylaminoimidazole synthase (EC 6.3.3.1), encoded by WP_083092014.1.
- L-Aspartate + Carbamoyl phosphate -> N-Carbamoyl-L-aspartate + H+ + Phosphate in the cytosol. Aspartate carbamoyltransferase (EC 2.1.3.2), encoded by WP_083091080.1.
- (S)-Dihydroorotate + H2O <-> N-Carbamoyl-L-aspartate + H+ in the cytosol. Dihydroorotase (EC 3.5.2.3), encoded by WP_083091079.1.
- ATP + L-Glutamine + H2O + UTP -> ADP + CTP + L-Glutamate + 2 H+ + Phosphate in the cytosol. CTP synthase (glutamine) (EC 6.3.4.2), encoded by WP_083091838.1.
- (S)-Dihydroorotate + Ubiquinone-8 -> Orotate + Ubiquinol-8 in the cytosol. Dihydoorotic acid dehydrogenase (quinone8), encoded by WP_083091047.1.
- Orotidine 5'-phosphate + Diphosphate <-> Orotate + 5-Phospho-alpha-D-ribose 1-diphosphate in the cytosol. Orotate phosphoribosyltransferase (EC 2.4.2.10), encoded by WP_083090586.1.
- L-Glutamine + H2O + 5-Phospho-alpha-D-ribose 1-diphosphate -> L-Glutamate + Diphosphate + 5-Phospho-beta-D-ribosylamine in the cytosol. Glutamine phosphoribosyldiphosphate amidotransferase (EC 2.4.2.14), encoded by WP_083092220.1 or WP_083093576.1.
- ATP + Glycine + 5-Phospho-beta-D-ribosylamine <-> ADP + N1-(5-Phospho-D-ribosyl)glycinamide + H+ + Phosphate in the cytosol. Phosphoribosylglycinamide synthase (EC 6.3.4.13), encoded by WP_083092007.1.
- (S)-Dihydroorotate + Menaquinone 8 -> Menaquinol 8 + Orotate in the cytosol. Dihydroorotic acid (menaquinone-8), encoded by WP_083091047.1.
- H2O + IMP + NAD+ -> H+ + NADH + Xanthosine 5'-phosphate in the cytosol. IMP dehydrogenase (EC 1.1.1.205), encoded by WP_083090768.1 or WP_083093063.1 or (WP_083090767.1 and WP_083090768.1 and WP_083093833.1).
- ATP + Ammonium + Xanthosine 5'-phosphate -> AMP + GMP + 2 H+ + Diphosphate in the cytosol. GMP synthase (EC 6.3.5.2), encoded by WP_083092031.1.
- ATP + L-Glutamine + H2O + Xanthosine 5'-phosphate -> AMP + L-Glutamate + GMP + 2 H+ + Diphosphate in the cytosol. GMP synthase (EC 6.3.5.2), encoded by WP_083090771.1 or WP_083092031.1.
- H+ + Orotidine 5'-phosphate -> CO2 + UMP in the cytosol. Orotidine-5'-phosphate decarboxylase (EC 4.1.1.23), encoded by WP_083091075.1.
- 5-amino-1-(5-phospho-D-ribosyl)imidazole-4-carboxylate + L-Aspartate + ATP -> (S)-2-[5-Amino-1-(5-phospho-D-ribosyl)imidazole-4-carboxamido]succinate + ADP + H+ + Phosphate in the cytosol. Phosphoribosylaminoimidazolesuccinocarboxamide synthase (EC 6.3.2.6), encoded by WP_083092006.1.

Genes: WP_083090628.1, WP_083092579.1, WP_083091526.1, WP_083091080.1, WP_083091838.1, WP_083091047.1, WP_083091079.1, WP_083091523.1, WP_083092220.1, WP_083093576.1, WP_083092031.1, WP_083090771.1, WP_083090768.1, WP_083093063.1, WP_083090767.1, WP_083093833.1, WP_083091075.1, WP_083090586.1, WP_083092007.1, WP_083092014.1, WP_083092006.1, WP_083092744.1, WP_083092746.1

Subsystem: Purine and Pyrimidine Biosynthesis